Selenocysteinyl-tRNA(Sec) biosynthesis in Sulfuriferula multivorans

Class: Aminoacyl-tRNA biosynthesis. Proteins placed by automatic annotation (unreviewed entries).

Sub-pathway: L-seryl-tRNA(Sec) from L-serine and tRNA(Sec)
Step 1 of 1: serine--tRNA ligase (EC 6.1.1.11). Genes: serS (SFMTTN_3045, A0A401K077)
  tRNA(Sec) + L-serine + ATP = L-seryl-tRNA(Sec) + AMP + diphosphate + H(+) [RHEA:42580]
  tRNA(Ser) + L-serine + ATP = L-seryl-tRNA(Ser) + AMP + diphosphate + H(+) [RHEA:12292]

Sub-pathway: selenocysteinyl-tRNA(Sec) from L-seryl-tRNA(Sec) (bacterial route)
Step 1 of 1: L-seryl-tRNA(Sec) selenium transferase (EC 2.9.1.1). Genes: selA (SFMTTN_2335, A0A401JFW6)
  L-seryl-tRNA(Sec) + selenophosphate + H(+) = L-selenocysteinyl-tRNA(Sec) + phosphate [RHEA:22728]
